(R)-pantothenate biosynthesis in Hydrogenobacter hydrogenophilus

Class: Cofactor biosynthesis. Proteins placed by automatic annotation (unreviewed entries).

Sub-pathway: (R)-pantoate from 3-methyl-2-oxobutanoate
Step 1 of 2: 3-methyl-2-oxobutanoate hydroxymethyltransferase (EC 2.1.2.11). Genes: panB (SAMN06265353_1483, A0A285P7N4)
  (6R)-5,10-methylene-5,6,7,8-tetrahydrofolate + 3-methyl-2-oxobutanoate + H2O = 2-dehydropantoate + (6S)-5,6,7,8-tetrahydrofolate [RHEA:11824]
Step 2 of 2: 2-dehydropantoate 2-reductase (EC 1.1.1.169). Genes: SAMN06265353_0115 (A0A285NNA5)
  (R)-pantoate + NADP(+) = 2-dehydropantoate + NADPH + H(+) [RHEA:16233]

Sub-pathway: beta-alanine from L-aspartate
Step 1 of 1: aspartate 1-decarboxylase (EC 4.1.1.11). Genes: panD (SAMN06265353_1508, A0A285P2U5)
  L-aspartate + H(+) = beta-alanine + CO2 [RHEA:19497]

Sub-pathway: (R)-pantothenate from (R)-pantoate and beta-alanine
Step 1 of 1: pantoate--beta-alanine ligase (AMP-forming) (EC 6.3.2.1). Genes: panC (SAMN06265353_0466, A0A285NWA4)
  (R)-pantoate + beta-alanine + ATP = (R)-pantothenate + AMP + diphosphate + H(+) [RHEA:10912]
